# Glycosphingolipid biosynthesis - globo and isoglobo series - Lycorma delicatula (spotted lanternfly)
KEGG pathway lda00603
Organism: Lycorma delicatula (spotted lanternfly) (Eukaryotes > Animals > Insects > other Insecta)
The steps and any description are KEGG's general ones. This genome's genes are matched to them by orthology.
Only part of this genome's gene assignments is listed here.
Class: Metabolism > Glycan biosynthesis and metabolism

Reactions
Lactosylceramide => Globotriaosylceramide. UDP-D-galactose + Lactosylceramide <=> UDP + Globotriaosylceramide (R05960, EC 2.4.1.228). Catalysed by lactosylceramide 4-alpha-galactosyltransferase: 142329972.
Globoside => IV4-alpha-Gal-Gb4Cer. UDP-D-galactose + Globoside <=> UDP + IV4-alpha-Gal-Gb4Cer (R11376, EC 2.4.1.228). Catalysed by lactosylceramide 4-alpha-galactosyltransferase: 142329972.
NORint => NOR2 antigen. UDP-D-galactose + NORint <=> UDP + NOR2 antigen (R11377, EC 2.4.1.228). Catalysed by lactosylceramide 4-alpha-galactosyltransferase: 142329972.
